Protein homeostasis > protein quality control > ribosome-associated chaperone activities > NAC chaperone heterodimer > subunit beta
Brassica rapa, MapMan bin assignment (PLAZA 5.0)

Identifier: 19.1.2.1.2
Parent bin: Protein homeostasis > protein quality control > ribosome-associated chaperone activities > NAC chaperone heterodimer

Genes assigned to this bin (5):
- BraA06t24535Z
- BraA09t41387Z
- BraA08t34997Z
- BraA07t30626Z
- BraA02t06906Z
